Organism: Brachypodium distachyon
Source: BrachyCyc Gramene table (computationally predicted pathway/genome database)
The source copy stores no step order; order and directions below are inferred from shared metabolites.

Steps:
1. (2E,6E)-farnesyl diphosphate + 3-methylbut-3-en-1-yl diphosphate => geranylgeranyl diphosphate + diphosphate (EC 2.5.1.29)
   enzyme: cyanelle, encoded by BRADI4G39197, BRADI2G15307
   enzyme: protein amino acid prenylation, encoded by BRADI3G50550, BRADI4G35120
   enzyme: catalytic activity, encoded by BRADI2G49200
   enzyme: unnamed (annotated "isoprenoid biosynthetic process"), encoded by BRADI2G08730, BRADI3G51245, BRADI1G23510
2. 3-methylbut-3-en-1-yl diphosphate + geranylgeranyl diphosphate => all-trans-pentaprenyl diphosphate + diphosphate (EC 2.5.1.81)
   enzyme: unnamed (annotated "isoprenoid biosynthetic process"), encoded by BRADI1G23510
3. (2E,6E)-farnesyl diphosphate + 4 3-methylbut-3-en-1-yl diphosphate => all-trans-heptaprenyl diphosphate + 4 diphosphate (EC 2.5.1.30)
   enzyme: unnamed (annotated "isoprenoid biosynthetic process"), encoded by BRADI1G23510
4. (2E,6E)-farnesyl diphosphate + 3 3-methylbut-3-en-1-yl diphosphate => all-trans-hexaprenyl diphosphate + 3 diphosphate (EC 2.5.1.83)
   enzyme: unnamed (annotated "isoprenoid biosynthetic process"), encoded by BRADI1G23510

Genes (8): BRADI4G39197, BRADI3G50550, BRADI2G49200, BRADI2G08730, BRADI4G35120, BRADI3G51245, BRADI1G23510, BRADI2G15307

The pathway described above is: heptaprenyl diphosphate biosynthesis

Identifier: PWY-5807
Pathway class: All-trans Polyprenyl Diphosphate Biosynthesis
Linked pathways: (2E,6E)-farnesyl diphosphate -> trans,trans-farnesyl diphosphate biosynthesis
Evidence in the reference record: computational

Summary (from the reference record of this pathway):
In this pathway multiple units of isopentenyl diphosphate (IPP) undergo a series of polymerizations to form a polyisoprenoid chain.

The sequential addition of isoprenyl units to (2E,6E)-farnesyl diphosphate is performed by polyprenyl diphosphate synthase enzymes such as the Escherichia coli enzyme octaprenyl diphosphate synthase.

Additional isoprenoid units are added to a maximal length that is determined by the specific enzyme. Most organisms generate polyprenyl chains of predominantly one length. Once completed, the polyprenyl chain is incorporated into other molecules, such as quinones. The enzyme that attaches the polyprenyl chain to the quinone precursor molecule does not have a preference towards a particular length. Thus, the length of the polyprenyl chain in the mature quinone molecule is determined by the predominant polyprenyl diphosphate synthase enzyme of the organism.

In most organisms there is one type of a predominant quinone, with a specific polyprenyl chain length. However, most organisms also have minor amounts of quinones with a different polyprenyl chain length.

Organisms whose main quinone contains a chain of 7 isoprenyl units include some Gram-negative bacteria (for example, the gliding bacterium Flexibacter elegans and the phototroph Allochromatium vinosum strain D), but mostly Gram-positive bacteria, such as many members of the Bacillus, Staphylococcus and Listeria genera. For a review detailing the polyprenyl chain length in different bacteria, see [PMID 7022156].
